A KEGG organism pathway
Organism: Flavobacterium davisii (Prokaryotes > Bacteria > Bacteroidota > Flavobacterium)
The steps and any description are KEGG's general ones. This genome's genes are matched to them by orthology.
Only part of this genome's gene assignments is listed here.

[Genes]
- rpoN (JJC05_10895): RNA polymerase sigma-54 factor [K03092]

The pathway described above: Flagellar assembly - Flavobacterium davisii
KEGG pathway fdv02040
Class: Cellular Processes > Cell motility
